Sec pathway in Neochlamydia S13

Genome GCF_000648235.2 (Chlamydiota); 7 of 9 orthologous groups present.

- SecA, Preprotein translocase subunit SecA (COG0653): TY21_RS04350 (WP_042238856.1, 1142 aa), TY21_RS06300 (WP_042242926.1, 695 aa), TY21_RS08705 (WP_042241686.1, 1031 aa)
- SecE, Preprotein translocase subunit SecE (COG0690): TY21_RS02105 (WP_052354677.1, 97 aa)
- SecG, Protein translocase subunit SecG (COG1314): TY21_RS02930 (WP_042240694.1, 98 aa)
- SecY, Preprotein translocase subunit SecY (COG0201): TY21_RS05440 (WP_042241384.1, 457 aa)
- Srp, Signal recognition particle GTPase Srp/Ffh (COG0541): TY21_RS03120 (WP_042242910.1, 442 aa)
- FtsY, Signal recognition particle GTPase FtsY (COG0552): TY21_RS00760 (WP_042243140.1, 309 aa)
- YidC, Membrane protein insertase Oxa1/YidC/SpoIIIJ (COG0706): TY21_RS03945 (WP_042239137.1, 838 aa)
Not found in this genome: SecB (COG1952), Oxa1 (COG1422)
